Organism: Amborella trichopoda
Source: MapMan bin assignment (PLAZA 5.0)

Genes assigned to this bin (1):
- ATR0626G105

MapMan bin: Solute transport > carrier-mediated transport > potassium/sodium cation transporter (HKT)
Identifier: 24.2.19
Parent bin: Solute transport > carrier-mediated transport
